L-threonine biosynthesis in Catenovulum maritimum

Class: Amino-acid biosynthesis. Proteins placed by automatic annotation (unreviewed entries).

Sub-pathway: L-threonine from L-aspartate
Step 1 of 5: aspartate kinase (EC 2.7.2.4). Genes: XM47_06800 (A0A0J8JMQ6)
  L-aspartate + ATP = 4-phospho-L-aspartate + ADP [RHEA:23776]
Step 1 of 5: aspartate kinase (EC 2.7.2.4); homoserine dehydrogenase (EC 1.1.1.3). Genes: thrA (XM47_00570, A0A0J8H0W9)
  L-aspartate + ATP = 4-phospho-L-aspartate + ADP [RHEA:23776]
  L-homoserine + NAD(+) = L-aspartate 4-semialdehyde + NADH + H(+) [RHEA:15757]
  L-homoserine + NADP(+) = L-aspartate 4-semialdehyde + NADPH + H(+) [RHEA:15761]
Step 2 of 5: aspartate-semialdehyde dehydrogenase (EC 1.2.1.11). Genes: asd (XM47_09275, A0A0J8GW67)
  L-aspartate 4-semialdehyde + phosphate + NADP(+) = 4-phospho-L-aspartate + NADPH + H(+) [RHEA:24284]
Step 4 of 5: homoserine kinase (EC 2.7.1.39). Genes: thrB (XM47_00575, A0A0J8GZK3)
  L-homoserine + ATP = O-phospho-L-homoserine + ADP + H(+) [RHEA:13985]
Step 5 of 5: threonine synthase (EC 4.2.3.1). Genes: XM47_00580 (A0A0J8GV53)
  O-phospho-L-homoserine + H2O = L-threonine + phosphate [RHEA:10840]
